# Valine, leucine and isoleucine degradation - Eutypa lata
KEGG pathway ela00280
Organism: Eutypa lata (Eukaryotes > Fungi > Ascomycetes > Sordariomycetes)
Genes are placed on KEGG's reference pathway by orthology. The organism may not use every step.
Only part of this genome's gene assignments is listed here.
Class: Metabolism > Amino acid metabolism

[Leucine degradation, leucine => acetoacetate + acetyl-CoA (module M00036, partly present)]
1) L-Leucine <=> 4-Methyl-2-oxopentanoate. L-Leucine + 2-Oxoglutarate <=> 4-Methyl-2-oxopentanoate + L-Glutamate (R01090, EC 2.6.1.42). Catalysed by branched-chain amino acid aminotransferase: UCREL1_1876, UCREL1_5265, UCREL1_6992, UCREL1_8898.
2) 4-Methyl-2-oxopentanoate + Enzyme N6-(lipoyl)lysine => [Dihydrolipoyllysine-residue (2-methylpropanoyl)transferase] S-(3-methylbutanoyl)dihydrolipoyllysine. 4-Methyl-2-oxopentanoate + Thiamin diphosphate <=> 3-Methyl-1-hydroxybutyl-ThPP + CO2 (R07601, EC 1.2.4.4). Catalysed by 2-oxoisovalerate dehydrogenase E1 component subunit beta: UCREL1_2467. Then: 3-Methyl-1-hydroxybutyl-ThPP + Enzyme N6-(lipoyl)lysine <=> [Dihydrolipoyllysine-residue (2-methylpropanoyl)transferase] S-(3-methylbutanoyl)dihydrolipoyllysine + Thiamin diphosphate (R07602, EC 1.2.4.4). Catalysed by 2-oxoisovalerate dehydrogenase E1 component subunit beta: UCREL1_2467.
3) [Dihydrolipoyllysine-residue (2-methylpropanoyl)transferase] S-(3-methylbutanoyl)dihydrolipoyllysine => 3-Methylbutanoyl-CoA + Enzyme N6-(dihydrolipoyl)lysine. Reaction R04097.
4) Enzyme N6-(dihydrolipoyl)lysine => Enzyme N6-(lipoyl)lysine. Enzyme N6-(dihydrolipoyl)lysine + NAD+ <=> Enzyme N6-(lipoyl)lysine + NADH + H+ (R07618, EC 1.8.1.4). Catalysed by dihydrolipoyl dehydrogenase: UCREL1_3410.
5) From the product of step 3: 3-Methylbutanoyl-CoA => 3-Methylcrotonyl-CoA. 3-Methylbutanoyl-CoA + FAD <=> 3-Methylcrotonyl-CoA + FADH2 (R04095, EC 1.3.8.4, 1.3.8.7). Catalysed by acyl-CoA dehydrogenase: UCREL1_10305, UCREL1_848; isovaleryl-CoA dehydrogenase: UCREL1_11743.
6) 3-Methylcrotonyl-CoA => 3-Methylglutaconyl-CoA. ATP + 3-Methylcrotonyl-CoA + HCO3- <=> ADP + Orthophosphate + 3-Methylglutaconyl-CoA (R04138, EC 6.4.1.4). Catalysed by 3-methylcrotonyl-CoA carboxylase alpha subunit: UCREL1_74; 3-methylcrotonyl-CoA carboxylase beta subunit: UCREL1_11742.
7) 3-Methylglutaconyl-CoA <=> (S)-3-Hydroxy-3-methylglutaryl-CoA. (S)-3-Hydroxy-3-methylglutaryl-CoA <=> 3-Methylglutaconyl-CoA + H2O (R02085, EC 4.2.1.18). Catalysed by methylglutaconyl-CoA hydratase: UCREL1_3878.
8) (S)-3-Hydroxy-3-methylglutaryl-CoA => Acetoacetate. (S)-3-Hydroxy-3-methylglutaryl-CoA <=> Acetyl-CoA + Acetoacetate (R01360, EC 4.1.3.4). Catalysed by hydroxymethylglutaryl-CoA lyase: UCREL1_1235.

[Further reactions]
* 3-Methyl-2-oxobutanoic acid + Thiamin diphosphate => 2-Methyl-1-hydroxypropyl-ThPP. 3-Methyl-2-oxobutanoic acid + Thiamin diphosphate <=> 2-Methyl-1-hydroxypropyl-ThPP + CO2 (R07599, EC 1.2.4.4). Catalysed by 2-oxoisovalerate dehydrogenase E1 component subunit beta: UCREL1_2467.
* 2-Methyl-1-hydroxypropyl-ThPP + Enzyme N6-(lipoyl)lysine <=> [Dihydrolipoyllysine-residue (2-methylpropanoyl)transferase] S-(2-methylpropanoyl)dihydrolipoyllysine + Thiamin diphosphate (R07600, EC 1.2.4.4). Catalysed by 2-oxoisovalerate dehydrogenase E1 component subunit beta: UCREL1_2467.
* (S)-3-Methyl-2-oxopentanoic acid + Thiamin diphosphate => 2-Methyl-1-hydroxybutyl-ThPP. (S)-3-Methyl-2-oxopentanoic acid + Thiamin diphosphate <=> 2-Methyl-1-hydroxybutyl-ThPP + CO2 (R07603, EC 1.2.4.4). Catalysed by 2-oxoisovalerate dehydrogenase E1 component subunit beta: UCREL1_2467.
* Enzyme N6-(lipoyl)lysine + 2-Methyl-1-hydroxybutyl-ThPP => [Dihydrolipoyllysine-residue (2-methylpropanoyl)transferase] S-(2-methylbutanoyl)dihydrolipoyllysine + Thiamin diphosphate. 2-Methyl-1-hydroxybutyl-ThPP + Enzyme N6-(lipoyl)lysine <=> [Dihydrolipoyllysine-residue (2-methylpropanoyl)transferase] S-(2-methylbutanoyl)dihydrolipoyllysine + Thiamin diphosphate (R07604, EC 1.2.4.4). Catalysed by 2-oxoisovalerate dehydrogenase E1 component subunit beta: UCREL1_2467.
* (S)-2-Methylbutanoyl-CoA => 2-Methylbut-2-enoyl-CoA. (S)-2-Methylbutanoyl-CoA + Acceptor <=> 2-Methylbut-2-enoyl-CoA + Reduced acceptor (R03172, EC 1.3.8.5, 1.3.8.7). Catalysed by acyl-CoA dehydrogenase: UCREL1_10305, UCREL1_848; short-chain 2-methylacyl-CoA dehydrogenase: UCREL1_10586.
* 2-Methylbut-2-enoyl-CoA => (2S,3S)-3-Hydroxy-2-methylbutanoyl-CoA. (2S,3S)-3-Hydroxy-2-methylbutanoyl-CoA <=> 2-Methylbut-2-enoyl-CoA + H2O (R04204, EC 4.2.1.17). Catalysed by enoyl-CoA hydratase: UCREL1_536, UCREL1_6082.
* (2S,3S)-3-Hydroxy-2-methylbutanoyl-CoA <=> 2-Methylacetoacetyl-CoA. (2S,3S)-3-Hydroxy-2-methylbutanoyl-CoA + NAD+ <=> 2-Methylacetoacetyl-CoA + NADH + H+ (R04203, EC 1.1.1.35). Catalysed by 3-hydroxyacyl-CoA dehydrogenase: UCREL1_1123.
* 2-Methylacetoacetyl-CoA => Propanoyl-CoA + Acetyl-CoA. Propanoyl-CoA + Acetyl-CoA <=> CoA + 2-Methylacetoacetyl-CoA (R00927, EC 2.3.1.16). Catalysed by acetyl-CoA acyltransferase 1: UCREL1_10554, UCREL1_2946, UCREL1_908.
* Acetyl-CoA <=> Acetoacetyl-CoA. 2 Acetyl-CoA <=> CoA + Acetoacetyl-CoA (R00238, EC 2.3.1.16, 2.3.1.9). Catalysed by acetyl-CoA C-acetyltransferase: UCREL1_2449, UCREL1_5093; acetyl-CoA acyltransferase 1: UCREL1_10554, UCREL1_2946, UCREL1_908.
* Acetyl-CoA + Acetoacetyl-CoA => (S)-3-Hydroxy-3-methylglutaryl-CoA. (S)-3-Hydroxy-3-methylglutaryl-CoA + CoA <=> Acetyl-CoA + H2O + Acetoacetyl-CoA (R01978, EC 2.3.3.10). Catalysed by hydroxymethylglutaryl-CoA synthase: UCREL1_9429.
* 2-Methylpropanoyl-CoA => 2-Methylprop-2-enoyl-CoA. 2-Methylpropanoyl-CoA + Acceptor <=> 2-Methylprop-2-enoyl-CoA + Reduced acceptor (R02661, EC 1.3.8.5, 1.3.8.7). Catalysed by acyl-CoA dehydrogenase: UCREL1_10305, UCREL1_848; short-chain 2-methylacyl-CoA dehydrogenase: UCREL1_10586.
* 2-Methylprop-2-enoyl-CoA => (S)-3-Hydroxyisobutyryl-CoA. 2-Methylprop-2-enoyl-CoA + H2O <=> (S)-3-Hydroxyisobutyryl-CoA (R04224, EC 4.2.1.17). Catalysed by enoyl-CoA hydratase: UCREL1_536, UCREL1_6082.
* (S)-3-Hydroxyisobutyryl-CoA => (S)-3-Hydroxyisobutyrate. (S)-3-Hydroxyisobutyryl-CoA + H2O <=> CoA + (S)-3-Hydroxyisobutyrate (R05064, EC 3.1.2.4). Catalysed by 3-hydroxyisobutyryl-CoA hydrolase: UCREL1_5452.
* (S)-3-Hydroxyisobutyrate <=> (S)-Methylmalonate semialdehyde. (S)-3-Hydroxyisobutyrate + NAD+ <=> (S)-Methylmalonate semialdehyde + NADH + H+ (R05066, EC 1.1.1.31). Catalysed by 3-hydroxyisobutyrate dehydrogenase: UCREL1_9087; 3-hydroxyisobutyrate/3-hydroxypropionate dehydrogenase: UCREL1_3303, UCREL1_4347, UCREL1_4352.
* (S)-Methylmalonate semialdehyde => Methylmalonate. (S)-Methylmalonate semialdehyde + NAD+ + H2O <=> Methylmalonate + NADH + H+ (R03869, EC 1.2.1.3). Catalysed by aldehyde dehydrogenase (NAD+): UCREL1_10039, UCREL1_10809, UCREL1_1222, UCREL1_1407, UCREL1_1700, UCREL1_4526, UCREL1_4791, UCREL1_8113.
* Methylmalonate => (R)-Methylmalonyl-CoA. Methylmalonate + CoA + ATP <=> (R)-Methylmalonyl-CoA + AMP + Diphosphate (R03383, EC 6.2.1.-). Catalysed by malonyl-CoA/methylmalonyl-CoA synthetase: UCREL1_8444.
* 3-Methylcrotonyl-CoA <=> 3-Hydroxyisovaleryl-CoA. 3-Hydroxyisovaleryl-CoA <=> 3-Methylcrotonyl-CoA + H2O (R04137, EC 4.2.1.17). Catalysed by enoyl-CoA hydratase: UCREL1_536, UCREL1_6082.
* Acetoacetate <=> Acetoacetyl-CoA. Succinyl-CoA + Acetoacetate <=> Succinate + Acetoacetyl-CoA (R00410, EC 2.8.3.5). Catalysed by 3-oxoacid CoA-transferase: UCREL1_51, UCREL1_9662.
* Acetoacetate => Acetoacetyl-CoA. ATP + Acetoacetate + CoA <=> AMP + Diphosphate + Acetoacetyl-CoA (R01357, EC 6.2.1.16). Catalysed by acetoacetyl-CoA synthetase: UCREL1_10092, UCREL1_388.
* L-Valine <=> 3-Methyl-2-oxobutanoic acid. L-Valine + 2-Oxoglutarate <=> 3-Methyl-2-oxobutanoic acid + L-Glutamate (R01214, EC 2.6.1.42). Catalysed by branched-chain amino acid aminotransferase: UCREL1_1876, UCREL1_5265, UCREL1_6992, UCREL1_8898.
* 2-Methyl-3-oxopropanoate => Propanoyl-CoA. 2-Methyl-3-oxopropanoate + CoA + NAD+ <=> Propanoyl-CoA + CO2 + NADH + H+ (R00922, EC 1.2.1.27). Catalysed by malonate-semialdehyde dehydrogenase (acetylating) / methylmalonate-semialdehyde dehydrogenase: UCREL1_10074, UCREL1_6771, UCREL1_7827.
* L-Isoleucine <=> (S)-3-Methyl-2-oxopentanoic acid. L-Isoleucine + 2-Oxoglutarate <=> (S)-3-Methyl-2-oxopentanoic acid + L-Glutamate (R02199, EC 2.6.1.42). Catalysed by branched-chain amino acid aminotransferase: UCREL1_1876, UCREL1_5265, UCREL1_6992, UCREL1_8898.
* L-3-Aminoisobutanoate <=> (S)-Methylmalonate semialdehyde. L-3-Aminoisobutanoate + 2-Oxoglutarate <=> (S)-Methylmalonate semialdehyde + L-Glutamate (R04188, EC 2.6.1.22). Catalysed by 4-aminobutyrate aminotransferase / (S)-3-amino-2-methylpropionate transaminase: UCREL1_10279, UCREL1_3358.
